Pyridoxal phosphate biosynthesis in Pseudofrankia inefficax EuI1c

Genome GCF_000166135.1 (Actinomycetota); 4 of 8 orthologous groups present.

- dxs, Deoxyxylulose-5-phosphate synthase (COG1154; EC 2.2.1.7): FRAEUI1C_RS11310 (WP_013423432.1, 662 aa)
- pdxH, Pyridoxine/pyridoxamine 5'-phosphate oxidase (COG0259; EC 1.4.3.5): FRAEUI1C_RS35200 (WP_013428170.1, 253 aa)
- SNZ1, Pyridoxal 5'-phosphate synthase subunit PdxS (COG0214; EC 4.3.3.6): FRAEUI1C_RS11580 (WP_013423482.1, 319 aa)
- SNZ2, Pyridoxal 5'-phosphate synthase subunit PdxT (glutamine amidotransferase) (COG0311; EC 4.3.3.6): FRAEUI1C_RS11585 (WP_095522657.1, 198 aa)
Not found in this genome: PdxB (COG1052), pdxA (COG1995), pdxJ (COG0854), pdxK (COG2240)
